Beta oxidation of phytanic acid (peroxisomal) in Drosophila melanogaster
Subsystem of Fruitfly-GEM, a genome-scale metabolic model of Drosophila melanogaster, version 2.1.0. It holds 15 reactions and 12 genes.

- (3R)-2-hydroxyphytanoyl-CoA => formyl-CoA + (2R)-pristanal in the peroxisome. 2-hydroxyacyl-CoA lyase ((3R)-2-hydroxyphytanoyl-CoA) (EC 4.1.-.-), encoded by Hacl. PMID 10468558, 9166898.
- (2R)-pristanoyl-CoA <=> (2S)-pristanoyl-CoA in the peroxisome. alpha-methylacyl-CoA racemase ((2R)-pristanoyl-CoA) (EC 5.1.99.4), encoded by Amacr. PMID 11060344, 11060359, 7649182.
- (2S)-pristanoyl-CoA + FAD => FADH2 + trans-2,3-dehydropristanoyl-CoA in the peroxisome. acyl-CoA oxidase ((2S)-pristanoyl-CoA) (EC 1.3.3.6), encoded by Acox3 or ACOX1. PMID 11356164, 9271077, 8387517, 8943006, 15599942.
- H2O + trans-2,3-dehydropristanoyl-CoA => 3-hydroxypristanoyl-CoA in the peroxisome. enoyl-CoA hydratase (trans-2,3-dehydropristanoyl-CoA) (EC 4.2.1.17), encoded by Mtpα and (CG4592 or CG4594 or CG4598) and Dci. PMID 11060359, 16385454, 8902629, 9089413.
- 3-hydroxypristanoyl-CoA + NAD+ => 3-ketopristanoyl-CoA + H+ + NADH in the peroxisome. 3-hydroxyacyl-CoA dehydrogenase (3-hydroxypristanoyl-CoA) (EC 1.1.1.35, 1.1.1.211), encoded by Mfe2. PMID 11060359, 16385454, 8902629, 9089413.
- 3-ketopristanoyl-CoA + CoA => 4,8,12-trimethyltridecanoyl-CoA + propanoyl-CoA in the peroxisome. propanoyl-CoA C-acyltransferase (3-ketopristanoyl-CoA) (EC 2.3.1.176), encoded by didum. PMID 10706581, 16685654.
- 4,8,12-trimethyltridecanoyl-CoA + FAD => (4R,8R,12R)-trimethyl-(2E)-tridecenoyl-CoA + FADH2 in the peroxisome. acyl-CoA oxidase (4,8,12-trimethyltridecanoyl-CoA) (EC 1.3.3.6), encoded by Acox3 or Acox57D-d. PMID 11356164, 9271077, 9469587.
- (4R,8R,12R)-trimethyl-(2E)-tridecenoyl-CoA + H2O => 3(R)-hydroxy-(4R,8R,12R)-trimethyl-tridecanoyl-CoA in the peroxisome. enoyl-CoA hydratase ((4R,8R,12R)-trimethyl-(2E)-tridecenoyl-CoA) (EC 4.2.1.17), encoded by Mtpα and (CG4592 or CG4594 or CG4598) and Dci. PMID 11060359.
- 3(R)-hydroxy-(4R,8R,12R)-trimethyl-tridecanoyl-CoA + NAD+ => 3-oxo-(4R,8R,12R)-trimethyl-tridecanoyl-CoA + H+ + NADH in the peroxisome. 3-hydroxyacyl-CoA dehydrogenase (EC 1.1.1.35, 1.1.1.211), encoded by Mfe2. PMID 11060359.
- 3-oxo-(4R,8R,12R)-trimethyl-tridecanoyl-CoA + CoA => (2R,6R,10R)-trimethyl-hendecanoyl-CoA + acetyl-CoA in the peroxisome. acetyl-CoA C-acyltransferase (3-oxo-(4R,8R,12R)-trimethyl-tridecanoyl-CoA) (EC 2.3.1.16), encoded by didum. PMID 11060359.
- (2R,6R,10R)-trimethyl-hendecanoyl-CoA => (2S,6R,10R)-trimethyl-hendecanoyl-CoA in the peroxisome. alpha-methylacyl-CoA racemase ((2R,6R,10R)-trimethyl-hendecanoyl-CoA) (EC 5.1.99.4), encoded by Amacr. PMID 11060359.
- (2S,6R,10R)-trimethyl-hendecanoyl-CoA + FAD => (2S,6R,10R)-trimethyl-(2E)-hendecenoyl-CoA + FADH2 in the peroxisome. acyl-CoA oxidase ((2S,6R,10R)-trimethyl-hendecanoyl-CoA) (EC 1.3.3.6), encoded by Acox3 or ACOX1. PMID 11356164, 9271077.
- (2S,6R,10R)-trimethyl-(2E)-hendecenoyl-CoA + H2O => 3(R)-hydroxy-(2S,6R,10)-trimethyl-hendecanoyl-CoA in the peroxisome. enoyl-CoA hydratase ((2S,6R,10R)-trimethyl-(2E)-hendecenoyl-CoA) (EC 4.2.1.17), encoded by Mtpα and (CG4592 or CG4594 or CG4598) and Dci. PMID 11060359.
- 3(R)-hydroxy-(2S,6R,10)-trimethyl-hendecanoyl-CoA + NAD+ => 3-oxo-(2S,6R,10R)-trimethyl-hendecanoyl-CoA + H+ + NADH in the peroxisome. 3-hydroxyacyl-CoA dehydrogenase (EC 1.1.1.35, 1.1.1.211), encoded by Mfe2. PMID 11060359.
- 3-oxo-(2S,6R,10R)-trimethyl-hendecanoyl-CoA + CoA => 4(R),8-dimethyl-nonanoyl-CoA + propanoyl-CoA in the peroxisome. propanoyl-CoA C-acyltransferase (3-oxo-(2S,6R,10R)-trimethyl-hendecanoyl-CoA) (EC 2.3.1.176), encoded by didum. PMID 11060359.

Genes: Hacl, Amacr, Acox3, ACOX1, Mtpα, CG4592, CG4594, CG4598, Dci, Mfe2, didum, Acox57D-d